Proline biosynthesis in SAR92 clade bacterium H455

Genome GCA_024802545.1 (Gammaproteobacteria); 3 of 4 orthologous groups present.

- ProB, Glutamate 5-kinase (COG0263; EC 2.7.2.11): NYF23_10200 (UVW34385.1, 373 aa)
- ProA, Gamma-glutamyl phosphate reductase (COG0014; EC 1.2.1.41): NYF23_03640 (UVW35712.1, 418 aa)
- ProC, Pyrroline-5-carboxylate reductase (COG0345; EC 1.5.1.2): NYF23_00330 (UVW35068.1, 271 aa)
Not found in this genome: OCDMu (COG2423)
